MapMan bin: secondary metabolism > isoprenoids > terpenoids;secondary metabolism > isoprenoids > mevalonate pathway
Species: Chlamydomonas reinhardtii
Database: MapMan bin assignment (MapMan 3, JGI v5.5)
Parent bin: secondary metabolism > isoprenoids > terpenoids;secondary metabolism > isoprenoids
Child terms with annotated genes: secondary metabolism > isoprenoids > terpenoids;secondary metabolism > isoprenoids > mevalonate pathway > geranyl diphosphate synthase;secondary metabolism (1)

secondary metabolism > isoprenoids > terpenoids;secondary metabolism > isoprenoids > mevalonate pathway > geranyl diphosphate synthase;secondary metabolism (1):
CHLRE_13g565650v5
